Chlorophyll degradation in Elaeis guineensis

Class: Porphyrin-containing compound metabolism. Proteins placed by automatic annotation (unreviewed entries).

Member: chlorophyllase (EC 3.1.1.14). Genes: LOC105053391 (A0A6I9S3N0)
  a chlorophyll + H2O = a chlorophyllide + phytol + H(+) [RHEA:19605]
Other members. Genes: LOC105054855 (A0A6I9S011)
